Acetyl-CoA biosynthesis in Aspergillus uvarum CBS 121591

Class: Metabolic intermediate biosynthesis. Proteins placed by automatic annotation (unreviewed entries).

Sub-pathway: acetyl-CoA from acetate
Step 1 of 2: acetate kinase (EC 2.7.2.1). Genes: BO82DRAFT_358838 (A0A319BZ17)
  acetate + ATP = acetyl phosphate + ADP [RHEA:11352]
